AGORA2 Bacteroides uniformis ERR2230106: Reactions with no subsystem
Organism: Bacteroides uniformis ERR2230106
12 reactions and 3 genes.

1. ATP synthase (four protons for one ATP), periplasmatic (ATPS4pp)
   ADP [cytosol] + 4 proton [periplasm] + hydrogenphosphate [cytosol] → ATP [cytosol] + Water [cytosol] + 3 proton [cytosol]

2. cytochrome oxidase bd (ubiquinol-8: 2 protons), periplasmatic (CYTBDpp)
   2 proton [cytosol] + 0.5 O2 [cytosol] + Ubiquinol-8 [cytosol] → Water [cytosol] + 2 proton [periplasm] + Ubiquinone-8 [cytosol]

3. hydrogen:ferredoxin oxidoreductase (HYD4), EC 1.12.7.2
   Reduced ferredoxin → Oxidized ferredoxin + Hydrogen  (cytosol)

4. hydrogenase (ubiquinone-8: 2 protons), periplasmatic (HYD1pp)
   Hydrogen [cytosol] + 2 proton [cytosol] + Ubiquinone-8 [cytosol] → 2 proton [periplasm] + Ubiquinol-8 [cytosol]

5. NADH dehydrogenase (ubiquinone-8 ) (NADH5), EC 1.6.5.3
   proton + Nicotinamide adenine dinucleotide - reduced + Ubiquinone-8 → Nicotinamide adenine dinucleotide + Ubiquinol-8  (cytosol)
   Genes: ERR2230106.contigs.RAST.CDS.707 or ERR2230106.contigs.RAST.CDS.1928

6. NADH dehydrogenase (ubiquinone-8 & 3.5 protons), periplasmatic (NADH6pp)
   4.5 proton [cytosol] + Nicotinamide adenine dinucleotide - reduced [cytosol] + Ubiquinone-8 [cytosol] → 3.5 proton [periplasm] + Nicotinamide adenine dinucleotide [cytosol] + Ubiquinol-8 [cytosol]

7. NADH dehydrogenase (demethylmenaquinone-8 & 0 protons) (NADH9), EC 1.6.5.3
   2-Demethylmenaquinone 8 + proton + Nicotinamide adenine dinucleotide - reduced → 2-Demethylmenaquinol 8 + Nicotinamide adenine dinucleotide  (cytosol)
   Genes: ERR2230106.contigs.RAST.CDS.1928 or ERR2230106.contigs.RAST.CDS.707

8. Nitrate reductase (Ubiquinol-8), periplasmatic (NO3R1pp)
   2 proton [cytosol] + Nitrate [cytosol] + Ubiquinol-8 [cytosol] → Water [cytosol] + 2 proton [periplasm] + Nitrite [cytosol] + Ubiquinone-8 [cytosol]

9. Cytochrome c nitrite reductase (NTRIR5), EC 1.7.2.2
   6 Ferricytochrome c + 2 Water + Ammonium ⇌ 6 Ferrocytochrome C + 8 proton + Nitrite  (cytosol)
   Genes: ERR2230106.contigs.RAST.CDS.1265

10. cytochrome oxidase bd (menaquinol-8: 2 protons), periplasmatic (CYTBD2pp)
   2 proton [cytosol] + Menaquinol 8 [cytosol] + 0.5 O2 [cytosol] → Water [cytosol] + 2 proton [periplasm] + Menaquinone 8 [cytosol]

11. NADH dehydrogenase (menaquinone-8 & 0 protons) (NADH10), EC 1.6.5.3
   proton + Menaquinone 8 + Nicotinamide adenine dinucleotide - reduced → Menaquinol 8 + Nicotinamide adenine dinucleotide  (cytosol)
   Genes: ERR2230106.contigs.RAST.CDS.1928 or ERR2230106.contigs.RAST.CDS.707

12. bio1
   0.0030965 10-Formyltetrahydrofolate + 0.0030965 2-Demethylmenaquinone 8 + 0.0030965 5-Methyltetrahydrofolate + 0.0030965 acyl carrier protein + 0.025011 Peptidoglycan polymer (n subunits) + 0.0030965 Adenosylcobalamin + 0.42793 L-alanine + 0.0030965 S-Adenosyl-L-methionine + 0.2467 L-arginine + 0.20083 L-asparagine + 0.20083 L-aspartate + 40.1102 ATP + 0.0030965 calcium(2+) + 0.0030965 Chloride + 0.010648 cardiolipin (tetraoctadecanoyl, n-C18:0) + 0.010648 cardiolipin (14-methyl-hexadecanoyl, anteiso-C17) + 0.010648 cardiolipin (15-methyl-hexadecanoyl, iso-C17) + 0.0030965 Coenzyme A + 0.0030965 Co2+ + 0.025011 core oligosaccharide lipid A + 0.084104 CTP + 0.0030965 Cu2+ + 0.076147 L-cysteine + 0.0172 dATP + 0.014842 dCTP + 0.014842 dGTP + DNA replication + 0.02504 dTDP-L-rhamnose + 0.0172 dTTP + 0.0030965 Flavin adenine dinucleotide oxidized + 0.0030965 Fe2+ + 0.0030965 Fe3+ + 0.21909 L-glutamine + 0.21909 L-glutamate + 0.50987 Glycine + 0.0030965 Reduced glutathione + 0.13541 GTP + 35.5403 Water + 0.079264 L-histidine + 0.2418 L-isoleucine + 0.0030965 potassium + 0.02504 KDO(2)-lipid IV(A) with laurate + 0.37539 L-leucine + 0.28544 L-lysine + 0.1278 L-methionine + 0.0030965 magnesium + 0.0030965 Mn2+ + 0.0030965 Menaquinone 8 + 0.0030965 Nicotinamide adenine dinucleotide + 0.0030965 Nicotinamide adenine dinucleotide phosphate + 0.010648 phosphatidylethanolamine (dioctadecanoyl, n-C18:0) + 0.010648 Phosphatidylethanolamine (14-methyl-hexadecanoyl, anteiso-C17) + 0.010648 Phosphatidylethanolamine (15-methyl-hexadecanoyl, iso-C17) + 0.010648 Phosphatidylglycerol (dioctadecanoyl, n-C18:0) + 0.010648 Phosphatidylglycerol (14-methyl-hexadecanoyl, anteiso-C17) + 0.010648 Phosphatidylglycerol (15-methyl-hexadecanoyl, iso-C17) + 0.15452 L-phenylalanine + 0.0030965 Protoheme + 0.18435 L-proline + Protein biosynthesis + 0.0030965 Putrescine + 0.0030965 Pyridoxal 5-phosphate + 0.0030965 Ubiquinone-8 + 0.0030965 Riboflavin + RNA transcription + 0.17946 L-serine + 0.0030965 Siroheme + 0.0030965 sulfate + 0.0030965 Spermidine + 0.0030965 5,6,7,8-Tetrahydrofolate + 0.0030965 Thiamine diphosphate + 0.21107 L-threonine + 0.047202 L-tryptophan + 0.12068 L-tyrosine + 0.025011 Undecaprenyl diphosphate + 0.090832 UTP + 0.35223 L-valine + 0.0030965 Zinc → 0.025011 Peptidoglycan polymer (n-1 subunits) + 40 ADP + 0.0030965 apoprotein + Produced biomass + 0.0030965 Cobinamide + 0.0030965 5,6-Dimethylbenzimidazole + 40 proton + 39.9969 hydrogenphosphate + 0.4846 Diphosphate  (cytosol)